Pathway: Pentose phosphate pathway - Tritonibacter scottomollicae
KEGG pathway tsco00030
Organism: Tritonibacter scottomollicae (Prokaryotes > Bacteria > Alphaproteobacteria > Tritonibacter)
Projected from a reference pathway through KEGG orthologs, so not all of it need apply to this organism.
Class: Metabolism > Carbohydrate metabolism

## Pentose phosphate pathway, non-oxidative phase, fructose-6P => ribose-5P (module M00007, complete in this genome)
(1) D-Fructose 6-phosphate + D-Glyceraldehyde 3-phosphate <=> D-Erythrose 4-phosphate + D-Xylulose 5-phosphate (R01067, EC 2.2.1.1). Catalysed by transketolase: tkt (R1T40_06310).
(2) D-Erythrose 4-phosphate + D-Fructose 6-phosphate <=> Sedoheptulose 7-phosphate + D-Glyceraldehyde 3-phosphate. Sedoheptulose 7-phosphate + D-Glyceraldehyde 3-phosphate <=> D-Erythrose 4-phosphate + D-Fructose 6-phosphate (R08575, EC 2.2.1.2). Catalysed by transaldolase: fsa (R1T40_11375).
(3) Sedoheptulose 7-phosphate + D-Glyceraldehyde 3-phosphate <=> D-Ribose 5-phosphate + D-Xylulose 5-phosphate (R01641, EC 2.2.1.1). Catalysed by transketolase: tkt.
(4) D-Xylulose 5-phosphate <=> D-Ribulose 5-phosphate. D-Ribulose 5-phosphate <=> D-Xylulose 5-phosphate (R01529, EC 5.1.3.1). Catalysed by ribulose-phosphate 3-epimerase: rpe (R1T40_12465).
(5) D-Ribulose 5-phosphate <=> D-Ribose 5-phosphate. D-Ribose 5-phosphate <=> D-Ribulose 5-phosphate (R01056, EC 5.3.1.6). Catalysed by ribose 5-phosphate isomerase A: rpiA (R1T40_08880); ribose 5-phosphate isomerase B: rpiB (R1T40_11030).

## Entner-Doudoroff pathway, glucose-6P => glyceraldehyde-3P + pyruvate (module M00008, complete in this genome)
(1) beta-D-Glucose 6-phosphate => D-Glucono-1,5-lactone 6-phosphate. beta-D-Glucose 6-phosphate + NADP+ <=> D-Glucono-1,5-lactone 6-phosphate + NADPH + H+ (R02736, EC 1.1.1.363, 1.1.1.49). Catalysed by glucose-6-phosphate 1-dehydrogenase: zwf (R1T40_19945).
(2) D-Glucono-1,5-lactone 6-phosphate => 6-Phospho-D-gluconate. D-Glucono-1,5-lactone 6-phosphate + H2O <=> 6-Phospho-D-gluconate (R02035, EC 3.1.1.31). Catalysed by 6-phosphogluconolactonase: pgl (R1T40_05325).
(3) 6-Phospho-D-gluconate => 2-Dehydro-3-deoxy-6-phospho-D-gluconate. 6-Phospho-D-gluconate <=> 2-Dehydro-3-deoxy-6-phospho-D-gluconate + H2O (R02036, EC 4.2.1.12). Catalysed by phosphogluconate dehydratase: edd (R1T40_19940).
(4) 2-Dehydro-3-deoxy-6-phospho-D-gluconate <=> D-Glyceraldehyde 3-phosphate + Pyruvate (R05605, EC 4.1.2.14). Catalysed by 2-dehydro-3-deoxyphosphogluconate aldolase / (4S)-4-hydroxy-2-oxoglutarate aldolase: eda (R1T40_19935).

## Pentose phosphate pathway (Pentose phosphate cycle) (module M00004, partly present)
(1) beta-D-Glucose 6-phosphate => D-Glucono-1,5-lactone 6-phosphate. Reaction R02736 (zwf), as in step 1 of module M00008. Alternatively: beta-D-Glucose 6-phosphate + NAD+ <=> D-Glucono-1,5-lactone 6-phosphate + NADH + H+ (R10907, EC 1.1.1.363). Catalysed by glucose-6-phosphate 1-dehydrogenase: zwf.
(2) D-Glucono-1,5-lactone 6-phosphate => 6-Phospho-D-gluconate. Reaction R02035 (pgl), as in step 2 of module M00008.
(3) 6-Phospho-D-gluconate => D-Ribulose 5-phosphate. Reaction R01528 or R10221. No gene is listed for this step.
(4) D-Ribulose 5-phosphate <=> D-Xylulose 5-phosphate. Reaction R01529 (rpe), as in step 4 of module M00007.
(5) From the product of step 3: D-Ribulose 5-phosphate <=> D-Ribose 5-phosphate. Reaction R01056 (rpiA, rpiB), as in step 5 of module M00007.
(6) D-Ribose 5-phosphate + D-Xylulose 5-phosphate <=> Sedoheptulose 7-phosphate + D-Glyceraldehyde 3-phosphate. Reaction R01641 (tkt), as in step 3 of module M00007.
(7) Sedoheptulose 7-phosphate + D-Glyceraldehyde 3-phosphate <=> D-Erythrose 4-phosphate + D-Fructose 6-phosphate. Reaction R08575 (fsa), as in step 2 of module M00007.
(8) D-Erythrose 4-phosphate + D-Xylulose 5-phosphate <=> D-Fructose 6-phosphate + D-Glyceraldehyde 3-phosphate. Reaction R01067 (tkt), as in step 1 of module M00007.
(9) D-Fructose 6-phosphate <=> alpha-D-Glucose 6-phosphate. alpha-D-Glucose 6-phosphate <=> D-Fructose 6-phosphate (R13199, EC 5.3.1.9). Catalysed by glucose-6-phosphate isomerase: pgi (R1T40_19950).
(10) alpha-D-Glucose 6-phosphate <=> beta-D-Glucose 6-phosphate (R02739, EC 5.3.1.9). Catalysed by glucose-6-phosphate isomerase: pgi.

## Further reactions
D-Fructose 1,6-bisphosphate <=> D-Glyceraldehyde 3-phosphate. D-Fructose 1,6-bisphosphate <=> Glycerone phosphate + D-Glyceraldehyde 3-phosphate (R01068, EC 4.1.2.13). Catalysed by fructose-bisphosphate aldolase, class I: R1T40_08955.
D-Ribose 5-phosphate <=> 5-Phospho-alpha-D-ribose 1-diphosphate. ATP + D-Ribose 5-phosphate <=> AMP + 5-Phospho-alpha-D-ribose 1-diphosphate (R01049, EC 2.7.6.1). Catalysed by ribose-phosphate pyrophosphokinase: R1T40_09515.
2-Dehydro-3-deoxy-D-gluconate => 2-Dehydro-3-deoxy-6-phospho-D-gluconate. ATP + 2-Dehydro-3-deoxy-D-gluconate <=> ADP + 2-Dehydro-3-deoxy-6-phospho-D-gluconate (R01541, EC 2.7.1.45). Catalysed by 2-dehydro-3-deoxygluconokinase: R1T40_01065, R1T40_01210, R1T40_14720.
D-Fructose 1,6-bisphosphate => D-Fructose 6-phosphate. D-Fructose 1,6-bisphosphate + H2O <=> D-Fructose 6-phosphate + Orthophosphate (R00762, EC 3.1.3.11). Catalysed by fructose-1,6-bisphosphatase I: R1T40_03175; fructose-1,6-bisphosphatase II / sedoheptulose-1,7-bisphosphatase: glpX (R1T40_10405).
alpha-D-Glucose 6-phosphate <=> beta-D-Fructose 6-phosphate (R02740, EC 5.3.1.9). Catalysed by glucose-6-phosphate isomerase: pgi.
D-Glycerate => 2-Phospho-D-glycerate. D-Glycerate + ATP <=> 2-Phospho-D-glycerate + ADP (R08572, EC 2.7.1.165). Catalysed by glycerate 2-kinase: R1T40_17615.
D-Ribose <=> D-Ribose 5-phosphate. ATP + D-Ribose <=> ADP + D-Ribose 5-phosphate (R01051, EC 2.7.1.15). Catalysed by ribokinase: R1T40_16290.
alpha-D-Ribose 1-phosphate <=> D-Ribose 5-phosphate (R01057, EC 5.4.2.2, 5.4.2.7). Catalysed by phosphopentomutase: R1T40_07500; phosphomannomutase / phosphoglucomutase: R1T40_09190.
2-Deoxy-D-ribose 1-phosphate <=> 2-Deoxy-D-ribose 5-phosphate (R02749, EC 5.4.2.7). Catalysed by phosphopentomutase: R1T40_07500.
2-Deoxy-D-ribose 5-phosphate <=> D-Glyceraldehyde 3-phosphate. 2-Deoxy-D-ribose 5-phosphate <=> D-Glyceraldehyde 3-phosphate + Acetaldehyde (R01066, EC 4.1.2.4). Catalysed by deoxyribose-phosphate aldolase: deoC (R1T40_15145).
Deoxyribose <=> 2-Deoxy-D-ribose 5-phosphate. 2-Deoxy-D-ribose 5-phosphate + ADP <=> Deoxyribose + ATP (R02750, EC 2.7.1.15). Catalysed by ribokinase: R1T40_16290.
D-Ribose 1,5-bisphosphate => 5-Phospho-alpha-D-ribose 1-diphosphate. D-Ribose 1,5-bisphosphate + ATP <=> 5-Phospho-alpha-D-ribose 1-diphosphate + ADP (R06836, EC 2.7.4.23). Catalysed by ribose 1,5-bisphosphokinase: phnN (R1T40_12400).

## Modules complete in this genome
Glucuronate degradation, glucuronate => pyruvate + glyceraldehyde-3P (M00061)
PRPP biosynthesis, ribose-5P => PRPP (M00005)
Pentose phosphate pathway, non-oxidative phase, fructose-6P => ribose-5P (M00007)
Entner-Doudoroff pathway, glucose-6P => glyceraldehyde-3P + pyruvate (M00008)
